Organism: Thermocrinis albus DSM 14484, genome GCF_000025605.1 (Aquificota); 11 of 16 orthologous groups of one pathway present.

- GltA, Citrate synthase (COG0372; EC 2.3.3.16): THAL_RS07395 (WP_012992490.1, 259 aa)
- AcnA, Aconitase A (COG1048; EC 4.2.1.3): THAL_RS03450 (WP_012991725.1, 658 aa)
- Icd, Isocitrate dehydrogenase (COG0538; EC 1.1.1.42): THAL_RS03255 (WP_012991686.1, 419 aa)
- LeuB, Isocitrate dehydrogenase (COG0473; EC 1.1.1.42): THAL_RS02960 (WP_012991633.1, 361 aa)
- SucD, Succinyl-CoA synthetase, alpha subunit (COG0074; EC 6.2.1.5): THAL_RS00980 (WP_012991242.1, 341 aa), THAL_RS05890 (WP_012992194.1, 295 aa)
- SucC, Succinyl-CoA synthetase, beta subunit (COG0045; EC 6.2.1.5): THAL_RS00985 (WP_012991243.1, 432 aa), THAL_RS07420 (WP_012992496.1, 382 aa)
- SdhA, Succinate dehydrogenase, flavoprotein subunit (COG1053; EC 1.3.5.1): THAL_RS01430 (WP_012991331.1, 568 aa)
- SdhB/FrdB, Succinate dehydrogenase, Fe-S protein subunit (COG0479; EC 1.3.5.1): THAL_RS05940 (WP_012992203.1, 226 aa), THAL_RS07130 (WP_012992437.1, 234 aa)
- TtdA, Fumarate hydratase class I, N-terminal domain (COG1951; EC 4.2.1.2): THAL_RS03440 (WP_012991723.1, 281 aa)
- FumA, Fumarate hydratase class I, C-terminal domain (COG1838; EC 4.2.1.2): THAL_RS05570 (WP_012992133.1, 185 aa)
- Mdh, Malate dehydrogenase (COG0039; EC 1.1.1.37): THAL_RS03445 (WP_012991724.1, 334 aa)
Not found in this genome: AcnB (COG1049), IcdM (COG2838), SucA (COG0567), FumC (COG0114), AllD (COG2055)

Pathway or system: TCA cycle.
